Prostaglandin biosynthesis in Buteo japonicus

Class: Lipid metabolism. Proteins placed by automatic annotation (unreviewed entries).

Member. Genes: ENSBJAG00000008647.1 (A0A8C0B7X7)
  (9Z,12Z)-octadecadienoate + AH2 + O2 = (9R)-hydroxy-(10E,12Z)-octadecadienoate + A + H2O [RHEA:75447]
  (9Z,12Z)-octadecadienoate + AH2 + O2 = (9S)-hydroxy-(10E,12Z)-octadecadienoate + A + H2O [RHEA:75459]
  (9Z,12Z)-octadecadienoate + AH2 + O2 = (13S)-hydroxy-(9Z,11E)-octadecadienoate + A + H2O [RHEA:75451]
  (9Z,12Z)-octadecadienoate + AH2 + O2 = (13R)-hydroxy-(9Z,11E)-octadecadienoate + A + H2O [RHEA:75455]
Member. Genes: ENSBJAG00000011692.1 (A0A8C0BKL3)
  (9Z,12Z)-octadecadienoate + AH2 + O2 = (9S)-hydroxy-(10E,12Z)-octadecadienoate + A + H2O [RHEA:75459]
  (9Z,12Z)-octadecadienoate + AH2 + O2 = (13S)-hydroxy-(9Z,11E)-octadecadienoate + A + H2O [RHEA:75451]
  (9Z,12Z)-octadecadienoate + AH2 + O2 = (13R)-hydroxy-(9Z,11E)-octadecadienoate + A + H2O [RHEA:75455]
  (9Z,12Z)-octadecadienoate + AH2 + O2 = (9R)-hydroxy-(10E,12Z)-octadecadienoate + A + H2O [RHEA:75447]
